Organism: Mobilicoccus pelagius NBRC 104925. Proteins placed by automatic annotation (unreviewed entries).

Other members. Genes: pgsA (MOPEL_009_00710, H5UNS2)

Pathway: phospholipid metabolism (lipid metabolism) in Mobilicoccus pelagius NBRC 104925.
